Carotenoid biosynthesis - Aerococcus urinaehominis
KEGG pathway auh00906
Organism: Aerococcus urinaehominis (Prokaryotes > Bacteria > Bacilli > Aerococcus)
Derived from the reference map by orthology, which does not show that the pathway is active here.
Class: Metabolism > Metabolism of terpenoids and polyketides

Reactions
* 15-cis-Phytoene => all-trans-Phytofluene. 15-cis-Phytoene + Acceptor <=> all-trans-Phytofluene + Reduced acceptor (R09692, EC 1.3.99.28, 1.3.99.29, 1.3.99.31). Catalysed by phytoene desaturase: AWM75_08045.
* all-trans-Phytofluene => all-trans-zeta-Carotene. all-trans-Phytofluene + Acceptor <=> all-trans-zeta-Carotene + Reduced acceptor (R04787, EC 1.3.99.28, 1.3.99.29, 1.3.99.31). Catalysed by phytoene desaturase: AWM75_08045.
* all-trans-zeta-Carotene => all-trans-Neurosporene. all-trans-zeta-Carotene + Reduced acceptor + Oxygen <=> all-trans-Neurosporene + 2 H2O + Acceptor (R04798, EC 1.3.99.26, 1.3.99.28, 1.3.99.31). Catalysed by phytoene desaturase: AWM75_08045.
* all-trans-Neurosporene => Lycopene. all-trans-Neurosporene + Reduced acceptor + Oxygen <=> Lycopene + Acceptor + 2 H2O (R04800, EC 1.3.99.26, 1.3.99.31). Catalysed by phytoene desaturase: AWM75_08045.
* trans,trans-Farnesyl diphosphate => Presqualene diphosphate. 2 trans,trans-Farnesyl diphosphate <=> Diphosphate + Presqualene diphosphate (R00702, EC 2.5.1.96). Catalysed by 4,4'-diapophytoene synthase: AWM75_08050.
* Presqualene diphosphate => 4,4'-Diapophytoene. Presqualene diphosphate <=> 4,4'-Diapophytoene + Diphosphate (R09793, EC 2.5.1.96). Catalysed by 4,4'-diapophytoene synthase: AWM75_08050.
